Pathway: Penicillin and cephalosporin biosynthesis - Ereboglobus luteus
KEGG pathway elut00311
Organism: Ereboglobus luteus (Prokaryotes > Bacteria > Verrucomicrobiota > Ereboglobus)
Projected from a reference pathway through KEGG orthologs, so not all of it need apply to this organism.
Class: Metabolism > Biosynthesis of other secondary metabolites

[Reactions]
Cephalosporin C => Deacetylcephalosporin C. Cephalosporin C + H2O <=> Deacetylcephalosporin C + Acetate (R03062, EC 3.1.1.41). Catalysed by cephalosporin-C deacetylase: CKA38_07535.
Penicillin => 6-Aminopenicillanate. Penicillin + H2O <=> Carboxylate + 6-Aminopenicillanate (R02170, EC 3.5.1.11). Catalysed by penicillin G amidase: CKA38_03610.
